EMBL GEMs Roseateles depolymerans KCTC 42856: Membrane Lipid Metabolism
Organism: Roseateles depolymerans KCTC 42856
54 reactions and 32 genes.
The model file names no subsystems; reactions are grouped by the subsystem or pathway that their identifiers have in BiGG, VMH, KEGG or MetaCyc, so a group may be only a fragment of its pathway.

reaction | equation | compartment | EC | gene rule | PMID
Acyl-CoA dehydrogenase (butanoyl-CoA) | Butanoyl-CoA + FAD ⇌ Crotonoyl-CoA + FADH2 | cytosol | 1.3.99.3 | WP_058933815.1 or WP_058934093.1 or WP_058936062.1 or WP_058936063.1 or WP_058937265.1 | -
3-hydroxyacyl-CoA dehydratase (3-hydroxybutanoyl-CoA) | (S)-3-Hydroxybutanoyl-CoA ⇌ Crotonoyl-CoA + H2O | cytosol | 4.2.1.55 | WP_058933628.1 or WP_058934096.1 or WP_058934259.1 or WP_058934721.1 or WP_058937586.1 or WP_083525184.1 | -
Acyl-CoA dehydrogenase (hexanoyl-CoA) | FAD + Hexanoyl-CoA (n-C6:0CoA) ⇌ FADH2 + Trans-Hex-2-enoyl-CoA | cytosol | 1.3.99.3 | WP_058933815.1 or WP_058934093.1 or WP_058936062.1 or WP_058936063.1 or WP_058937265.1 | -
3-hydroxyacyl-CoA dehydratase (3-hydroxyhexanoyl-CoA) | (S)-3-Hydroxyhexanoyl-CoA ⇌ H2O + Trans-Hex-2-enoyl-CoA | cytosol | 4.2.1.74 | WP_058933628.1 or WP_058934096.1 or WP_058934721.1 or WP_058937586.1 or WP_083525184.1 | -
Acyl-CoA dehydrogenase (octanoyl-CoA) | FAD + Octanoyl-CoA (n-C8:0CoA) ⇌ FADH2 + Trans-Oct-2-enoyl-CoA | cytosol | 1.3.99.3 | WP_058934093.1 or WP_058936062.1 or WP_058936063.1 or WP_058937265.1 | -
3-hydroxyacyl-CoA dehydratase (3-hydroxyoctanoyl-CoA) | (S)-3-Hydroxyoctanoyl-CoA ⇌ H2O + Trans-Oct-2-enoyl-CoA | cytosol | 4.2.1.74 | WP_058933628.1 or WP_058934096.1 or WP_058934721.1 or WP_058937586.1 or WP_083525184.1 | -
Acyl-CoA dehydrogenase (dodecanoyl-CoA) | Dodecanoyl-CoA (n-C12:0CoA) + FAD → Trans-Dodec-2-enoyl-CoA + FADH2 | cytosol | 1.3.99.3 | WP_058934093.1 or WP_058936062.1 or WP_058936063.1 or WP_058937265.1 | -
3-hydroxyacyl-CoA dehydratase (3-hydroxydodecanoyl-CoA) | (S)-3-Hydroxydodecanoyl-CoA ⇌ Trans-Dodec-2-enoyl-CoA + H2O | cytosol | 4.2.1.74 | WP_058933628.1 or WP_058934096.1 or WP_058934721.1 or WP_058937586.1 or WP_083525184.1 | -
Acyl-CoA dehydrogenase (tetradecanoyl-CoA) | FAD + Tetradecanoyl-CoA (n-C14:0CoA) ⇌ FADH2 + Trans-Tetradec-2-enoyl-CoA | cytosol | 1.3.99.3 | WP_058934093.1 or WP_058936062.1 or WP_058936063.1 or WP_058937265.1 | -
3-cis-2-trans-enoyl-CoA isomerase | Tetradecenoyl-CoA (n-C14:1CoA) ⇌ Trans-Tetradec-2-enoyl-CoA | cytosol | 5.3.3.8 | WP_058933166.1 or WP_058933628.1 or WP_058934096.1 or WP_058934721.1 or WP_083525184.1 | -
3-hydroxyacyl-CoA dehydratase (3-hydroxytetradecanoyl-CoA) | (S)-3-Hydroxytetradecanoyl-CoA ⇌ H2O + Trans-Tetradec-2-enoyl-CoA | cytosol | 4.2.1.74 | WP_058933628.1 or WP_058934096.1 or WP_058934721.1 or WP_058937586.1 or WP_083525184.1 | -
Acyl-CoA dehydrogenase (octadecanoyl-CoA) | FAD + Stearoyl-CoA (n-C18:0CoA) ⇌ FADH2 + Trans-Octadec-2-enoyl-CoA | cytosol | - | WP_058934093.1 or WP_058936062.1 or WP_058936063.1 or WP_058937265.1 | -
3-cis-2-trans-enoyl-CoA isomerase | Octadecenoyl-CoA (n-C18:1CoA) ⇌ Trans-Octadec-2-enoyl-CoA | cytosol | 5.3.3.8 | WP_058933166.1 or WP_058933628.1 or WP_058934096.1 or WP_058934721.1 or WP_083525184.1 | -
3-hydroxyacyl-CoA dehydratase (3-hydroxyoctadecanoyl-CoA) | (S)-3-Hydroxyoctadecanoyl-CoA ⇌ H2O + Trans-Octadec-2-enoyl-CoA | cytosol | 4.2.1.134 | WP_058933628.1 or WP_058934096.1 or WP_058934721.1 or WP_083525184.1 | -
3-cis-2-trans-enoyl-CoA isomerase | Hexadecenoyl-CoA (n-C16:1CoA) ⇌ Trans-Hexadec-2-enoyl-CoA | cytosol | 5.3.3.8 | WP_058933166.1 or WP_058933628.1 or WP_058934096.1 or WP_058934721.1 or WP_083525184.1 | -
Acyl-CoA dehydrogenase (hexadecanoyl-CoA) | FAD + Palmitoyl-CoA (n-C16:0CoA) ⇌ FADH2 + Trans-Hexadec-2-enoyl-CoA | cytosol | 1.3.99.3 | WP_058934093.1 or WP_058936062.1 or WP_058936063.1 or WP_058937265.1 | -
3-hydroxyacyl-CoA dehydratase (3-hydroxyhexadecanoyl-CoA) | (S)-3-Hydroxyhexadecanoyl-CoA ⇌ H2O + Trans-Hexadec-2-enoyl-CoA | cytosol | 4.2.1.74 | WP_058933628.1 or WP_058934096.1 or WP_058934721.1 or WP_058937586.1 or WP_083525184.1 | -
3-hydroxyacyl-CoA dehydrogenase (acetoacetyl-CoA) | (S)-3-Hydroxybutanoyl-CoA + NAD+ → Acetoacetyl-CoA + H+ + NADH | cytosol | 1.1.1.35 | WP_058933166.1 or WP_058934259.1 or WP_058935830.1 | -
Acetyl-CoA C-acetyltransferase | 2 Acetyl-CoA ⇌ Acetoacetyl-CoA + CoA | cytosol | 2.3.1.9 | WP_058934095.1 or WP_058934223.1 or WP_058934260.1 or WP_058936781.1 | -
3-ketoacyl-CoA thiolase | Acetoacetyl-CoA + CoA → 2 Acetyl-CoA | cytosol | 2.3.1.9 | WP_058933813.1 | -
Acetyl-CoA C-acyltransferase (butanoyl-CoA) (r) | Acetyl-CoA + Butanoyl-CoA ⇌ 3-Oxohexanoyl-CoA + CoA | cytosol | 2.3.1.9 | WP_058934095.1 or WP_058934223.1 | -
3-hydroxyacyl-CoA dehydrogenase (3-oxohexanoyl-CoA) | 3-Oxohexanoyl-CoA + H+ + NADH ⇌ (S)-3-Hydroxyhexanoyl-CoA + NAD+ | cytosol | 1.1.1.35 | WP_058937236.1 | -
3-hydroxyacyl-CoA dehydrogenase (3-oxohexanoyl-CoA) | (S)-3-Hydroxyhexanoyl-CoA + NAD+ → 3-Oxohexanoyl-CoA + H+ + NADH | cytosol | 1.1.1.35 | WP_058933166.1 or WP_058935830.1 | -
Acetyl-CoA C-acyltransferase (hexanoyl-CoA) (r) | Acetyl-CoA + Hexanoyl-CoA (n-C6:0CoA) ⇌ 3-Oxooctanoyl-CoA + CoA | cytosol | 2.3.1.9 | WP_058934095.1 | -
3-hydroxyacyl-CoA dehydrogenase (3-oxooctanoyl-CoA) | 3-Oxooctanoyl-CoA + H+ + NADH ⇌ (S)-3-Hydroxyoctanoyl-CoA + NAD+ | cytosol | 1.1.1.35 | WP_058937236.1 | -
3-hydroxyacyl-CoA dehydrogenase (3-oxooctanoyl-CoA) | (S)-3-Hydroxyoctanoyl-CoA + NAD+ → 3-Oxooctanoyl-CoA + H+ + NADH | cytosol | 1.1.1.35 | WP_058933166.1 or WP_058935830.1 | -
Acetyl-CoA C-acyltransferase (octanoyl-CoA) (r) | Acetyl-CoA + Octanoyl-CoA (n-C8:0CoA) ⇌ 3-Oxodecanoyl-CoA + CoA | cytosol | 2.3.1.9 | WP_058934095.1 | -
3-hydroxyacyl-CoA dehydrogenase (3-oxodecanoyl-CoA) | 3-Oxodecanoyl-CoA + H+ + NADH ⇌ (S)-3-Hydroxydecanoyl-CoA + NAD+ | cytosol | 1.1.1.35 | WP_058937236.1 | -
3-hydroxyacyl-CoA dehydratase (3-hydroxydecanoyl-CoA) | (S)-3-Hydroxydecanoyl-CoA ⇌ Trans-Dec-2-enoyl-CoA + H2O | cytosol | 4.2.1.74 | WP_058933628.1 or WP_058934096.1 or WP_058934721.1 or WP_058937586.1 or WP_083525184.1 | -
Acyl-CoA dehydrogenase (decanoyl-CoA) | Decanoyl-CoA (n-C10:0CoA) + FAD ⇌ Trans-Dec-2-enoyl-CoA + FADH2 | cytosol | 1.3.99.3 | WP_058934093.1 or WP_058936062.1 or WP_058936063.1 or WP_058937265.1 | -
3-hydroxyacyl-CoA dehydrogenase (3-oxodecanoyl-CoA) | (S)-3-Hydroxydecanoyl-CoA + NAD+ → 3-Oxodecanoyl-CoA + H+ + NADH | cytosol | 1.1.1.35 | WP_058933166.1 or WP_058935830.1 | -
Acetyl-CoA C-acyltransferase (dodecanoyl-CoA) (r) | Acetyl-CoA + Dodecanoyl-CoA (n-C12:0CoA) ⇌ 3-Oxotetradecanoyl-CoA + CoA | cytosol | 2.3.1.9 | WP_058934095.1 | -
3-hydroxyacyl-CoA dehydrogenase (3-oxotetradecanoyl-CoA) | 3-Oxotetradecanoyl-CoA + H+ + NADH ⇌ (S)-3-Hydroxytetradecanoyl-CoA + NAD+ | cytosol | 1.1.1.35 | WP_058937236.1 | -
3-hydroxyacyl-CoA dehydrogenase (3-oxotetradecanoyl-CoA) | (S)-3-Hydroxytetradecanoyl-CoA + NAD+ → 3-Oxotetradecanoyl-CoA + H+ + NADH | cytosol | 1.1.1.35 | WP_058933166.1 or WP_058935830.1 | -
Acetyl-CoA C-acyltransferase (tetradecanoyl-CoA) (r) | Acetyl-CoA + Tetradecanoyl-CoA (n-C14:0CoA) ⇌ 3-Oxohexadecanoyl-CoA + CoA | cytosol | 2.3.1.9 | WP_058934095.1 | -
3-hydroxyacyl-CoA dehydrogenase (3-oxohexadecanoyl-CoA) | 3-Oxohexadecanoyl-CoA + H+ + NADH ⇌ (S)-3-Hydroxyhexadecanoyl-CoA + NAD+ | cytosol | 1.1.1.35 | WP_058937236.1 | -
3-hydroxyacyl-CoA dehydrogenase (3-oxohexadecanoyl-CoA) | (S)-3-Hydroxyhexadecanoyl-CoA + NAD+ → 3-Oxohexadecanoyl-CoA + H+ + NADH | cytosol | 1.1.1.35 | WP_058933166.1 or WP_058935830.1 | -
Acetyl-CoA acyltransferase (hexadecanoyl-CoA), (r) | 3-Oxooctadecanoyl-CoA + CoA ⇌ Acetyl-CoA + Palmitoyl-CoA (n-C16:0CoA) | cytosol | - | - | -
Acetyl-CoA carboxylase | Acetyl-CoA + ATP + Bicarbonate → ADP + H+ + Malonyl-CoA + Phosphate | cytosol | 6.4.1.2 | WP_058934997.1 and WP_058935771.1 and WP_058936535.1 and WP_058936536.1 | -
Malonyl-CoA-ACP transacylase | Acyl carrier protein + Malonyl-CoA ⇌ CoA + Malonyl-[acyl-carrier protein] | cytosol | 2.3.1.86 | WP_058936432.1 or (WP_058936430.1 and WP_058936432.1) | -
Fatty acid biosynthesis (n-C12:0) | Acetoacetyl-ACP + 14 H+ + 4 Malonyl-[acyl-carrier protein] + 10 NADPH → 4 Acyl carrier protein + 4 CO2 + Dodecanoyl-ACP (n-C12:0ACP) + 5 H2O + 10 NADP+ | cytosol | - | WP_058934361.1 and WP_058935493.1 and WP_058936429.1 and WP_058936431.1 | -
Acetyl-CoA ACP transacylase | Acyl carrier protein + Acetyl-CoA ⇌ Acetyl-ACP + CoA | cytosol | 2.3.1.86 | WP_058936429.1 or WP_058936433.1 or (WP_058936430.1 and WP_058936433.1) | -
Beta-ketoacyl-ACP synthase | Acetyl-ACP + H+ + Malonyl-[acyl-carrier protein] → Acyl carrier protein + Acetoacetyl-ACP + CO2 | cytosol | 2.3.1.86 | WP_058933791.1 or WP_058936429.1 or WP_058936433.1 | -
Fatty acid biosynthesis (n-C14:0) | Acetoacetyl-ACP + 17 H+ + 5 Malonyl-[acyl-carrier protein] + 12 NADPH → 5 Acyl carrier protein + 5 CO2 + 6 H2O + Myristoyl-ACP (n-C14:0ACP) + 12 NADP+ | cytosol | - | WP_058934361.1 and WP_058935493.1 and WP_058936429.1 and WP_058936431.1 | -
Fatty acid biosynthesis (n-C16:0) | Acetoacetyl-ACP + 20 H+ + 6 Malonyl-[acyl-carrier protein] + 14 NADPH → 6 Acyl carrier protein + 6 CO2 + 7 H2O + 14 NADP+ + Palmitoyl-ACP (n-C16:0ACP) | cytosol | - | WP_058934361.1 and WP_058935493.1 and WP_058936429.1 and WP_058936431.1 | -
3-hydroxy-myristoyl-ACP synthesis | Dodecanoyl-ACP (n-C12:0ACP) + 2 H+ + Malonyl-[acyl-carrier protein] + NADPH → (R)-3-Hydroxytetradecanoyl-[acyl-carrier protein] + Acyl carrier protein + CO2 + NADP+ | cytosol | - | WP_058936429.1 and WP_058936431.1 | -
Beta-ketoacyl-ACP synthase (2) | Acetyl-CoA + H+ + Malonyl-[acyl-carrier protein] → Acetoacetyl-ACP + CO2 + CoA | cytosol | 2.3.1.180 | WP_058936429.1 or WP_058936433.1 | -
Malonyl-ACP decarboxylase | H+ + Malonyl-[acyl-carrier protein] → Acetyl-ACP + CO2 | cytosol | 4.1.1.87 | WP_058936429.1 or WP_058936433.1 | -
3-hydroxyacyl-CoA dehydrogenase (3-oxooctadecanoyl-CoA) | (S)-3-Hydroxyoctadecanoyl-CoA + NAD+ → 3-Oxooctadecanoyl-CoA + H+ + NADH | cytosol | 1.1.1.35 | WP_058933166.1 | -
Acetyl-CoA C-acyltransferase (decanoyl-CoA) (r) | 3-Oxododecanoyl-CoA + CoA → Acetyl-CoA + Decanoyl-CoA (n-C10:0CoA) | cytosol | 2.3.1.9 | WP_058934095.1 | -
CDP-Diacylglycerol pyrophostatase (Ecoli) | H2O + 0.02 CDPdiacylglycerol (E coli) → CMP + 2 H+ + 0.02 Phosphatidate (E.coli) | cytosol | - | - | -
CDP-Diacylglycerol synthetase (Ecoli) | CTP + H+ + 0.02 Phosphatidate (E.coli) ⇌ Diphosphate + 0.02 CDPdiacylglycerol (E coli) | cytosol | - | WP_058934356.1 | -
3-hydroxyacyl-CoA dehydrogenase (3-oxododecanoyl-CoA) | 3-Oxododecanoyl-CoA + H+ + NADH ⇌ (S)-3-Hydroxydodecanoyl-CoA + NAD+ | cytosol | 1.1.1.35 | WP_058937236.1 | -
3-hydroxyacyl-CoA dehydrogenase (3-oxododecanoyl-CoA) | (S)-3-Hydroxydodecanoyl-CoA + NAD+ → 3-Oxododecanoyl-CoA + H+ + NADH | cytosol | 1.1.1.35 | WP_058933166.1 or WP_058935830.1 | -

Genes: WP_058934095.1, WP_058934223.1, WP_058934260.1, WP_058936781.1, WP_058934997.1, WP_058935771.1, WP_058936535.1, WP_058936536.1, WP_058933815.1, WP_058934093.1, WP_058936062.1, WP_058936063.1, WP_058937265.1, WP_058936429.1, WP_058936433.1, WP_058936430.1, WP_058934361.1, WP_058935493.1, WP_058936431.1, WP_058933166.1, WP_058933628.1, WP_058934096.1, WP_058934721.1, WP_083525184.1, WP_058934356.1, WP_058934259.1, WP_058937586.1, WP_058935830.1, WP_058937236.1, WP_058933791.1, WP_058933813.1, WP_058936432.1